Organism: Medicago truncatula
Source: MapMan bin assignment (PLAZA 5.0)

Genes assigned to this bin (1):
- Medtr1g069005

MapMan bin: Protein translocation > nucleus > nucleocytoplasmic transport > nuclear pore complex (NPC) > cytoplasmic filaments > nucleoporin (NUP214)
Identifier: 23.5.1.1.7.1
Parent bin: Protein translocation > nucleus > nucleocytoplasmic transport > nuclear pore complex (NPC) > cytoplasmic filaments
